L-isoleucine biosynthesis in Halopiger xanaduensis SH-6

Class: Amino-acid biosynthesis. Proteins placed by automatic annotation (unreviewed entries).

Sub-pathway: L-isoleucine from 2-oxobutanoate
Step 1 of 4: acetolactate synthase (EC 2.2.1.6). Genes: Halxa_2392 (F8DAR9)
  2 pyruvate + H(+) = (2S)-2-acetolactate + CO2 [RHEA:25249]
Step 2 of 4: ketol-acid reductoisomerase (NADP(+)) (EC 1.1.1.86); ketol-acid reductoisomerase [NAD(P)(+)] (EC 1.1.1.383); ketol-acid reductoisomerase (NAD(+)) (EC 1.1.1.382). Genes: ilvC (Halxa_2394, F8DAS1)
  (2R)-2,3-dihydroxy-3-methylbutanoate + NADP(+) = (2S)-2-acetolactate + NADPH + H(+) [RHEA:22068]
  (2R,3R)-2,3-dihydroxy-3-methylpentanoate + NADP(+) = (S)-2-ethyl-2-hydroxy-3-oxobutanoate + NADPH + H(+) [RHEA:13493]
  (2R)-2,3-dihydroxy-3-methylbutanoate + NAD(+) = (2S)-2-acetolactate + NADH + H(+) [RHEA:30627]
Step 3 of 4: dihydroxy-acid dehydratase (EC 4.2.1.9). Genes: ilvD (Halxa_2719, F8D348)
  (2R,3R)-2,3-dihydroxy-3-methylpentanoate = (S)-3-methyl-2-oxopentanoate + H2O [RHEA:27694]
  (2R)-2,3-dihydroxy-3-methylbutanoate = 3-methyl-2-oxobutanoate + H2O [RHEA:24809]
Step 4 of 4: branched-chain-amino-acid transaminase (EC 2.6.1.42). Genes: ilvE (Halxa_2280, F8D9Y9)
  L-leucine + 2-oxoglutarate = 4-methyl-2-oxopentanoate + L-glutamate [RHEA:18321]
  L-isoleucine + 2-oxoglutarate = (S)-3-methyl-2-oxopentanoate + L-glutamate [RHEA:24801]
  L-valine + 2-oxoglutarate = 3-methyl-2-oxobutanoate + L-glutamate [RHEA:24813]

Not placed at a step:
Other members. Genes: Halxa_1978 (F8D739), Halxa_2393 (F8DAS0)
